Glycerol degradation via glycerol kinase pathway in Curtobacterium flaccumfaciens

Class: Polyol metabolism. Proteins placed by automatic annotation (unreviewed entries).

Sub-pathway: sn-glycerol 3-phosphate from glycerol
Step 1 of 1: glycerol kinase (EC 2.7.1.30). Genes: glpK (EDF64_1041, A0A4R6DIW5)
  glycerol + ATP = sn-glycerol 3-phosphate + ADP + H(+) [RHEA:21644]
